One subsystem of 2663847.3 (emmamglass/ProbioticsAndWomensHealth), a genome-scale metabolic model of Arsenicicoccus cauae: 8 reactions and 20 genes.
The model file names no subsystems; reactions are grouped by the subsystem or pathway that their identifiers have in BiGG, VMH, KEGG or MetaCyc, so a group may be only a fragment of its pathway.
Gene identifiers with a prefix, such as pof:GS400_18330, appear to be sequence matches in KEGG and can belong to other species.

1. Butanoyl-CoA:oxygen 2-oxidoreductase, EC 1.3.3.6, 1.3.8.1, 1.3.99.-
   FAD + Butyryl-CoA ⇌ Crotonyl-CoA + FADH2  (cytosol)
   Genes: pof:GS400_18330 or cdo:CDOO_09020 or meg:DKB62_02815 or ars:ADJ73_00550 or ptb:DER53_04220 or fnu:FN1424

2. Probable Enoyl-Coa Hydratase/Isomerase, EC 4.2.1.-, 4.2.1.17, 4.2.1.55
   H2O + Crotonyl-CoA ⇌ (S)-3-Hydroxybutyryl-CoA  (cytosol)
   Genes: ars:ADJ73_08050 or ars:ADJ73_09305 or ars:ADJ73_08855 or dku:Desku_0502 or dex:HWD60_13890 or mdx:BTO20_30905

3. primary_alcohol:NAD+ oxidoreductase, EC 1.1.1.1, 1.1.1.71
   1-Alcohol + NAD ⇌ NADH + H+ + RCHO  (cytosol)
   Genes: rpa:RPA2018 or hma:pNG7103 or nfa:NFA_12770

4. Aldehyde:NAD+ oxidoreductase, EC 1.2.1.3, 1.2.1.5
   RCHO + H2O + NAD ⇌ Fatty acid + NADH + 2 H+  (cytosol)
   Genes: sld:T261_0279 or ara:Arad_12216

5. Acetyl-Coa C-Acyltransferase, Putative / 3-Ketoacyl-Coa Thiolase, Putative, EC 2.3.1.9
   2 Acetyl-CoA ⇌ CoA + Acetoacetyl-CoA  (cytosol)
   Genes: ars:ADJ73_15635 or ars:ADJ73_00440

6. Lauroyl-CoA:(acceptor) 2,3-oxidoreductase, EC 1.3.3.6, 1.3.99.-, 1.3.99.13
   FADH2 + (2E)-Dodecenoyl-CoA → FAD + Lauroyl-CoA  (cytosol)
   Genes: rha:RHA1_ro08138 or cdo:CDOO_09020 or ars:ADJ73_00550

7. Octanoyl-CoA:oxygen 2-oxidoreductase, EC 1.3.3.6, 1.3.99.-, 1.3.99.13
   FADH2 + (2E)-Octenoyl-CoA → FAD + Octanoyl-CoA  (cytosol)
   Genes: rha:RHA1_ro08138 or cdo:CDOO_09020 or ars:ADJ73_00550

8. Decanoyl-CoA:(acceptor) 2,3-oxidoreductase, EC 1.3.3.6, 1.3.99.-, 1.3.99.13
   FADH2 + (2E)-Decenoyl-CoA → FAD + Decanoyl-CoA  (cytosol)
   Genes: rha:RHA1_ro08138 or cdo:CDOO_09020 or ars:ADJ73_00550

Genes: sld:T261_0279, ara:Arad_12216, ars:ADJ73_08050, ars:ADJ73_09305, ars:ADJ73_08855, dku:Desku_0502, dex:HWD60_13890, mdx:BTO20_30905, pof:GS400_18330, cdo:CDOO_09020, meg:DKB62_02815, ars:ADJ73_00550, ptb:DER53_04220, fnu:FN1424, rpa:RPA2018, hma:pNG7103, nfa:NFA_12770, ars:ADJ73_15635, ars:ADJ73_00440, rha:RHA1_ro08138

Subsystem: Fatty Acid Degradation